# Notch signaling pathway - Spodoptera litura (tobacco cutworm)
KEGG pathway sliu04330
Organism: Spodoptera litura (tobacco cutworm) (Eukaryotes > Animals > Insects > Lepidoptera)
The steps and any description are KEGG's general ones. This genome's genes are matched to them by orthology.
Class: Environmental Information Processing > Signal transduction

Interactions and regulation (reference wiring, genes placed by orthology):
* Key: -> activation, -| inhibition, => induced expression, =| repressed expression, --- binding, -+- dissociation, ..> indirect effect, -/- lost interaction, ... state change.
* Fng -> N (inhibition)
* N is linked to Su(H) via Notch intracellular domain
* Su(H) --- Bx42
* Su(H) => Hey
* Delta -> N
* Ser -> N (inhibition)
* Tace -> N
* numb -| N
* the complex of aph-1 + Psn + pen-2 + Nct -> N
* nej/111354338 [PCAF]/111354626 [PCAF] -> Su(H)
* dsh -| N
* spen -| Su(H)
* the complex of HDAC1 + CtBP + H -| Su(H)
* the complex of HDAC1 + Gro/111355272 [GRO] + H -| Su(H)
* the complex of HDAC1 + 111351768 [CIR]/111352111 [CIR]/111360807 [CIR] -| Su(H)
* Atx-1 -| Su(H)

Genes:
* Delta (111349029): neurogenic locus protein delta [K06051]
* Ser (111350609): protein jagged-1b-like [K06052]
* Fng (111352092): fringe glycosyltransferase [K05948; EC 2.4.1.222]
* N (111351477): neurogenic locus Notch protein isoform X1 [K02599]
* Su(H) (111352717): suppressor of hairless protein [K06053]
* Hey (111353328): hairy/enhancer-of-split related with YRPW motif protein [K09091]
* dsh (111351490): segment polarity protein dishevelled homolog DVL-3 isoform X1 [K02353]
* numb (111348651): protein numb isoform X1 [K06057]
* Tace (111354966): ADAM 17-like protease [K06059; EC 3.4.24.86]
* Psn (111350436): presenilin-2 isoform X1 [K04505; EC 3.4.23.-]
* pen-2 (111354850): gamma-secretase subunit pen-2 [K06170]
* Nct (111353354): nicastrin [K06171]
* aph-1 (111348344): gamma-secretase subunit Aph-1 [K06172]
* nej (111358373): LOW QUALITY PROTEIN: CREB-binding protein-like [K04498; EC 2.3.1.48]
* 111354338: histone acetyltransferase KAT2A [K06062; EC 2.3.1.48]
* 111354626: histone acetyltransferase KAT2A-like [K06062; EC 2.3.1.48]
* Bx42 (111357959): puff-specific protein Bx42 [K06063]
* H (111350408): uncharacterized protein LOC111350408 [K06064]
* CtBP (111356938): C-terminal-binding protein [K04496; EC 1.1.1.428]
* Gro (111354917): protein groucho isoform X1 [K04497]
* 111355272: protein groucho-like [K04497]
* 111351768: corepressor interacting with RBPJ 1-like [K06066]
* 111352111: corepressor interacting with RBPJ 1-like [K06066]
* 111360807: corepressor interacting with RBPJ 1-like [K06066]
* spen (111354055): protein split ends [K25100]
* HDAC1 (111358899): histone deacetylase Rpd3 [K06067; EC 3.5.1.98]
* Atx-1 (111358781): ataxin-1 isoform X1 [K23616]
